Organism: Coffea canephora
Source: MapMan bin assignment (PLAZA 5.0)

Genes assigned to this bin (1):
- Cc06_g13520

MapMan bin: Cell wall organisation > Casparian strip formation > regulatory protein (MYB36)
Identifier: 21.10.1
Parent bin: Cell wall organisation > Casparian strip formation
